Valine, leucine and isoleucine degradation in Picrophilus torridus (strain ATCC 700027 / DSM 9790 / JCM 10055 / NBRC 100828)
Subsystem of Path2Models BMID000000141080, a genome-scale metabolic model of Picrophilus torridus (strain ATCC 700027 / DSM 9790 / JCM 10055 / NBRC 100828). It holds 11 reactions and 20 genes.
The model assigns no subsystems; reactions are grouped by the KEGG pathway of their KEGG reaction, so a group may be only a fragment of its pathway. Arrows are two-way because the pipeline did not curate directions.

reaction | equation | compartment | EC | gene rule | PMID
MNXR2982_i: acetyl-CoA:acetoacetyl-CoA C-acetyltransferase (thioester-hydrolysing, carboxymethyl-forming) | H(+) + CoA + (3S)-3-hydroxy-3-methylglutaryl-CoA(5-) <-> acetoacetyl-CoA(4-) + H2O + acetyl-CoA(4-) | intracellular | 2.3.3.10, 4.1.3.5 | PTO0384 | -
MNXR341_i: Acetyl-CoA:acetyl-CoA C-acetyltransferase | CoA + acetoacetyl-CoA(4-) <-> 2 acetyl-CoA(4-) | intracellular | 2.3.1.16, 2.3.1.9 | PTO0383 or PTO1023 or PTO1188 or PTO1505 | -
MNXR54968_i: 3-methylbutanoyl-CoA:(acceptor) 2,3-oxidoreductase | H(+) + isovaleryl-CoA + FAD <-> H(+) + FADH2 + 3-methylbut-2-enoyl-CoA | intracellular | 1.3.8.4, 1.3.8.7, 1.3.99.10, 1.3.99.3 | PTO1189 or PTO0830 or PTO1024 | -
MNXR3604_i: (R)-Methylmalonyl-CoA CoA-carbonylmutase | succinyl-CoA(5-) <-> (R)-methylmalonyl-CoA(5-) | intracellular | 5.4.99.2 | PTO0269 or PTO0270 | -
MNXR59384_i: 2-methylpropanoyl-CoA:(acceptor) 2,3-oxidoreductase | AH2 + methacrylyl-CoA <-> isobutyryl-CoA + an oxidized electron acceptor | intracellular | 1.3.8.1, 1.3.8.7, 1.3.99.-, 1.3.99.12 | PTO0830 or PTO1024 | -
MNXR57763_i: (S)-2-methylbutanoyl-CoA:acceptor 2,3-oxidoreductase | AH2 + 2-methylbut-2-enoyl-CoA <-> 2-methylbutanoyl-CoA + an oxidized electron acceptor | intracellular | 1.3.8.1, 1.3.8.7, 1.3.99.12, 1.3.99.2, 1.3.99.3 | PTO0830 or PTO1024 | -
MNXR59455_i: (S)-2-methylbutanoyl-CoA:enzyme N6-(dihydrolipoyl)lysine S-(2-methylbutanoyl)transferase | dihydrolipoylprotein + 2-methylbutanoyl-CoA <-> CoA + [Dihydrolipoyllysine-residue (2-methylpropanoyl)transferase] S-(2-methylbutanoyl)dihydrolipoyllysine | intracellular | 2.3.1.168 | PTO0546 or PTO0887 | -
MNXR60448_i: R07604 | H(+) + [Dihydrolipoyllysine-residue (2-methylpropanoyl)transferase] S-(2-methylbutanoyl)dihydrolipoyllysine + Thiamine diphosphate <-> 2-Methyl-1-hydroxybutyl-TPP + Enzyme N6-(lipoyl)lysine | intracellular | 1.2.4.4 | PTO0546 or PTO0887 | -
MNXR60447_i: R07603 | 2 H(+) + (S)-3-methyl-2-oxovalerate + Thiamine diphosphate <-> CO(2) + 2-Methyl-1-hydroxybutyl-TPP | intracellular | 1.2.4.4 | PTO0546 or PTO0887 | -
MNXR60456_i: enzyme N6-(dihydrolipoyl)lysine:NAD+ oxidoreductase | H(+) + NADH(2-) + Enzyme N6-(lipoyl)lysine <-> dihydrolipoylprotein + NAD(+) | intracellular | 1.8.1.4 | PTO0546 or PTO0887 or PTO0999 or PTO1000 or PTO1360 or PTO1361 or PTO0547 or PTO0548 or PTO0549 | -
MNXR15472_i: (S)-Methylmalonate semialdehyde:NAD+ oxidoreductase | H2O + NAD(+) + (S)-methylmalonate semialdehyde <-> 2 H(+) + NADH(2-) + methylmalonate(2-) | intracellular | 1.2.1.3 | PTO0225 | -